Threonine degradation

Organism: Quercus suber
Source: Plant Reactome R-QSU-1119271; GO: L-threonine catabolic process (GO:0006567)

Inferred computationally, by protein orthology, from the curated rice pathway; names of forms and residue numbers follow that pathway's proteins.

Parent pathway: Amino acid catabolism

Steps:

Step 1. Threonine to glycine formation
Inputs: L-Thr
Outputs: Gly + CH3CHO
Takes place in: cytosol
Catalyst: gene-CFP56_61329, L-allo-threonine aldolase activity (EC 4.1.2.49)
Where:
  L-Thr = L-threonine zwitterion
  Gly = glycine zwitterion
  CH3CHO = acetaldehyde

Genes (1): gene-CFP56_61329